Fructose and mannose metabolism in Rhizobium gallicum bv gallicum R602
Subsystem of EMBL GEMs Rhizobium gallicum bv gallicum R602, a genome-scale metabolic model of Rhizobium gallicum bv gallicum R602. It holds 3 reactions and 4 genes.
The model file names no subsystems; reactions are grouped by the subsystem or pathway that their identifiers have in BiGG, VMH, KEGG or MetaCyc, so a group may be only a fragment of its pathway.

1. D Fructose 1 phosphate D glyceraldehyde 3 phosphate lyase, EC 4.1.2.13
   D-Fructose 1-phosphate ⇌ Dihydroxyacetone phosphate + D-Glyceraldehyde  (cytosol)
   Genes: WP_022713937.1 or WP_040114949.1

2. Mannose 1 phosphate guanylyltransferase, EC 2.7.7.13
   GTP + H+ + D-Mannose 1-phosphate → GDP-D-mannose + Diphosphate  (cytosol)
   Genes: WP_039843420.1

3. D sorbitol dehydrogenase  D fructose producing, EC 1.1.1.15
   NAD+ + D-Sorbitol → D-Fructose + H+ + NADH  (cytosol)
   Genes: WP_040115341.1

Genes: WP_022713937.1, WP_040114949.1, WP_039843420.1, WP_040115341.1